Cell wall organisation > Casparian strip formation > lignin polymerization scaffold protein (CASP)
Cucumis sativus, MapMan bin assignment (MapMan store resource 536)

Identifier: 21.10.4
Parent bin: Cell wall organisation > Casparian strip formation

Genes assigned to this bin (4):
csav3_5g038160, csav3_6g040860, csav3_3g037520, csav3_5g032920
